L-serine biosynthesis in Peribacillus cavernae

Class: Amino-acid biosynthesis. Proteins placed by automatic annotation (unreviewed entries).

Sub-pathway: L-serine from 3-phospho-D-glycerate
Step 1 of 3: phosphoglycerate dehydrogenase (EC 1.1.1.95); 2-oxoglutarate reductase (EC 1.1.1.399). Genes: ELQ35_17940 (A0A433HF40), ELQ35_09895 (A0A433HLL7)
  (2R)-3-phosphoglycerate + NAD(+) = 3-phosphooxypyruvate + NADH + H(+) [RHEA:12641]
  (R)-2-hydroxyglutarate + NAD(+) = 2-oxoglutarate + NADH + H(+) [RHEA:49612]
Step 2 of 3: phosphoserine transaminase (EC 2.6.1.52). Genes: serC (ELQ35_06300, A0A433HNS4)
  O-phospho-L-serine + 2-oxoglutarate = 3-phosphooxypyruvate + L-glutamate [RHEA:14329]
  4-(phosphooxy)-L-threonine + 2-oxoglutarate = (R)-3-hydroxy-2-oxo-4-phosphooxybutanoate + L-glutamate [RHEA:16573]
